Fatty acid degradation - Halohasta litchfieldiae
KEGG pathway hae00071
Organism: Halohasta litchfieldiae (Prokaryotes > Archaea > Methanobacteriota > Halohasta)
Genes are placed on KEGG's reference pathway by orthology. The organism may not use every step.
Only part of this genome's gene assignments is listed here.
Class: Metabolism > Lipid metabolism

Reactions
  3-Oxopalmitoyl-CoA <=> Tetradecanoyl-CoA + Acetyl-CoA. Tetradecanoyl-CoA + Acetyl-CoA <=> CoA + 3-Oxopalmitoyl-CoA (R03991, EC 2.3.1.16). Catalysed by acetyl-CoA acyltransferase: halTADL_3329.
  3-Oxotetradecanoyl-CoA <=> Lauroyl-CoA + Acetyl-CoA. Lauroyl-CoA + Acetyl-CoA <=> CoA + 3-Oxotetradecanoyl-CoA (R03858, EC 2.3.1.16). Catalysed by acetyl-CoA acyltransferase: halTADL_3329.
  3-Oxododecanoyl-CoA <=> Decanoyl-CoA + Acetyl-CoA. Decanoyl-CoA + Acetyl-CoA <=> CoA + 3-Oxododecanoyl-CoA (R04742, EC 2.3.1.16). Catalysed by acetyl-CoA acyltransferase: halTADL_3329.
  3-Oxodecanoyl-CoA <=> Octanoyl-CoA + Acetyl-CoA. Octanoyl-CoA + Acetyl-CoA <=> CoA + 3-Oxodecanoyl-CoA (R03778, EC 2.3.1.16). Catalysed by acetyl-CoA acyltransferase: halTADL_3329.
  3-Oxooctanoyl-CoA <=> Hexanoyl-CoA + Acetyl-CoA. Hexanoyl-CoA + Acetyl-CoA <=> CoA + 3-Oxooctanoyl-CoA (R04747, EC 2.3.1.16). Catalysed by acetyl-CoA acyltransferase: halTADL_3329.
  3-Oxohexanoyl-CoA <=> Butanoyl-CoA + Acetyl-CoA. Acetyl-CoA + Butanoyl-CoA <=> CoA + 3-Oxohexanoyl-CoA (R01177, EC 2.3.1.16, 2.3.1.9). Catalysed by acetyl-CoA C-acetyltransferase: halTADL_0920, halTADL_3136; acetyl-CoA acyltransferase: halTADL_3329.
  Acetoacetyl-CoA <=> Acetyl-CoA. 2 Acetyl-CoA <=> CoA + Acetoacetyl-CoA (R00238, EC 2.3.1.16, 2.3.1.9). Catalysed by acetyl-CoA C-acetyltransferase: halTADL_0920, halTADL_3136; acetyl-CoA acyltransferase: halTADL_3329.
  Hexadecanoic acid <=> Palmitoyl-CoA. ATP + Hexadecanoic acid + CoA <=> AMP + Palmitoyl-CoA + Diphosphate (R01280, EC 6.2.1.3). Catalysed by long-chain-fatty-acid---CoA ligase: halTADL_3331.
  Primary alcohol <=> Aldehyde. Primary alcohol + NAD+ <=> Aldehyde + NADH + H+ (R00623, EC 1.1.1.1). Catalysed by alcohol dehydrogenase, propanol-preferring: halTADL_2369.
  Aldehyde <=> Fatty acid. Aldehyde + NAD+ + H2O <=> Fatty acid + NADH + H+ (R00631, EC 1.2.1.3). Catalysed by aldehyde dehydrogenase (NAD+): halTADL_2368, halTADL_2450.

Modules complete in this genome
  beta-Oxidation, acyl-CoA synthesis (M00086)
